Organism: Solanum tuberosum
Source: MapMan bin assignment (Mercator4 v7, UniTato)

Genes assigned to this bin (1):
- Soltu.DM.02G009050

MapMan bin: Vesicle trafficking > retrograde trafficking > protein retrieval and recycling > BLOC-1 regulatory complex > component *(BLOS2)
Identifier: 22.2.4.3.2
Parent bin: Vesicle trafficking > retrograde trafficking > protein retrieval and recycling > BLOC-1 regulatory complex
